Organism: Coffea canephora

Inferred computationally, by protein orthology, from the curated rice pathway; names of forms and residue numbers follow that pathway's proteins.

Steps in order:

Step 1. 2-dehydro-3-deoxyphosphoheptonate aldolase
Equation: D-erythrose-4-phosphate + H2O + PEP => 3-deoxy-D-arabino-heptulosonate-7-phosphate + Pi
Takes place in: plastid stroma
Catalyst: 3-deoxy-7-phosphoheptulonate synthase, 3-deoxy-7-phosphoheptulonate synthase activity (EC 2.5.1.54)
Where:
  PEP = phosphonatoenolpyruvate
  3-deoxy-D-arabino-heptulosonate-7-phosphate = 7-phospho-2-dehydro-3-deoxy-D-arabino-heptonic acid
  3-deoxy-7-phosphoheptulonate synthase = any of GSCOC_T00034607001, GSCOC_T00036567001, Homologues of phospho-2-dehydro-3-deoxyheptonate aldolase (LOC_OS08G37790.1)
  Homologues of phospho-2-dehydro-3-deoxyheptonate aldolase (LOC_OS08G37790.1) = any of GSCOC_T00036564001, GSCOC_T00006213001
Leads to: step 2

Step 2. 3-dehydroquinate synthase
Equation: 3-deoxy-D-arabino-heptulosonate-7-phosphate => 3DHQ + Pi
Takes place in: plastid stroma
Catalyst: GSCOC_T00037043001, 3-dehydroquinate synthase activity (EC 4.2.3.4)
Where:
  3DHQ = 3-dehydroquinate
Leads to: step 3

Step 3. 3-dehydroquinate dehydratase
Equation: 3DHQ => 3-dehydro-shikimate + H2O
Takes place in: plastid stroma
Catalyst: GSCOC_T00025893001, 3-dehydroquinate dehydratase activity (EC 4.2.1.10)
Where:
  3-dehydro-shikimate = 3-dehydroshikimic acid
Leads to: step 4

Step 4. Shikimate 5-dehydrogenase
Equation: 3-dehydro-shikimate + NADPH => SKM + NADP+
Takes place in: plastid stroma
Catalyst: GSCOC_T00025893001, shikimate 3-dehydrogenase (NADP+) activity (EC 1.1.1.25)
Where:
  SKM = shikimic acid
Leads to: step 5

Step 5. shikimate-kinase
Equation: SKM + ATP => SKMP + ADP
Takes place in: plastid stroma
Catalyst: Shikimate kinase, shikimate kinase activity (EC 2.7.1.71)
Where:
  SKMP = 3-phosphoshikimic acid
  Shikimate kinase = any of GSCOC_T00037582001, GSCOC_T00038366001, GSCOC_T00019196001, GSCOC_T00010792001
Leads to: step 6

Step 6. 3-phosphoshikimate 1-carboxyvinyltransferase
Equation: SKMP + PEP => 5-enolpyruvyl-shikimate-3-phosphate + Pi
Takes place in: plastid stroma
Catalyst: GSCOC_T00015114001, 3-phosphoshikimate 1-carboxyvinyltransferase activity (EC 2.5.1.19)
Where:
  5-enolpyruvyl-shikimate-3-phosphate = 5-O-(1-carboxyvinyl)-3-phosphoshikimic acid
Leads to: step 7

Step 7. Chorismate synthase
Equation: 5-enolpyruvyl-shikimate-3-phosphate + Pi => CRSM
Takes place in: plastid stroma
Catalyst: Homologues of chorismate synthase 2 (LOC_OS03G14990.1), chorismate synthase activity (EC 4.2.3.5)
Where:
  CRSM = chorismic acid
  Homologues of chorismate synthase 2 (LOC_OS03G14990.1) = any of GSCOC_T00017731001, GSCOC_T00017730001

Participating genes (13): GSCOC_T00006213001, GSCOC_T00010792001, GSCOC_T00015114001, GSCOC_T00017730001, GSCOC_T00017731001, GSCOC_T00019196001, GSCOC_T00025893001, GSCOC_T00034607001, GSCOC_T00036564001, GSCOC_T00036567001, GSCOC_T00037043001, GSCOC_T00037582001, GSCOC_T00038366001

Name of the pathway: Chorismate biosynthesis
Plant Reactome R-CCN-1119430; GO: chorismate biosynthetic process (GO:0009423)

Parent pathway: Amino acid biosynthesis